A KEGG organism pathway
Organism: Cohnella abietis (Prokaryotes > Bacteria > Bacilli > Cohnella)
The steps and any description are KEGG's general ones. This genome's genes are matched to them by orthology.

Reactions
  2-Chloroethanol => Chloroacetaldehyde. 2-Chloroethanol + 2 Ferricytochrome c <=> Chloroacetaldehyde + 2 Ferrocytochrome c + 2 H+ (R05285, EC 1.1.2.8). Catalysed by alcohol dehydrogenase (cytochrome c): KCTCHS21_29420.
  Chloroacetaldehyde => Chloroacetic acid. Chloroacetaldehyde + NAD+ + H2O <=> Chloroacetic acid + NADH + H+ (R05286, EC 1.2.1.3). Catalysed by aldehyde dehydrogenase (NAD+): ywdH (KCTCHS21_47560).
  trans-3-Chloro-2-propene-1-ol => trans-3-Chloroallyl aldehyde. trans-3-Chloro-2-propene-1-ol + NAD+ <=> trans-3-Chloroallyl aldehyde + NADH + H+ (R05233, EC 1.1.1.1). Catalysed by acetaldehyde dehydrogenase / alcohol dehydrogenase: KCTCHS21_35370.
  trans-3-Chloroallyl aldehyde => trans-3-Chloroacrylic acid. trans-3-Chloroallyl aldehyde + H2O <=> trans-3-Chloroacrylic acid + 2 H+ (R05237, EC 1.2.1.3). Catalysed by aldehyde dehydrogenase (NAD+): ywdH.
  cis-3-Chloro-2-propene-1-ol => cis-3-Chloroallyl aldehyde. cis-3-Chloro-2-propene-1-ol + NAD+ <=> cis-3-Chloroallyl aldehyde + NADH + H+ (R05234, EC 1.1.1.1). Catalysed by acetaldehyde dehydrogenase / alcohol dehydrogenase: KCTCHS21_35370.
  cis-3-Chloroallyl aldehyde => cis-3-Chloroacrylic acid. cis-3-Chloroallyl aldehyde + H2O <=> cis-3-Chloroacrylic acid + 2 H+ (R05238, EC 1.2.1.3). Catalysed by aldehyde dehydrogenase (NAD+): ywdH.

Name of this pathway: Chloroalkane and chloroalkene degradation - Cohnella abietis
KEGG pathway cohn00625
Class: Metabolism > Xenobiotics biodegradation and metabolism
